S-methyl-5'-thioadenosine degradation I

Organism: Tarenaya hassleriana
Source: SpiderflowerCyc enzyme list, placed on PMN pathways by enzyme name (computationally predicted pathway/genome database)

Steps:
1. S-methyl-5'-thioadenosine + H2O => 5-(methylsulfanyl)-D-ribose + adenine (EC 3.2.2.9, 3.2.2.16; METHYLTHIOADENOSINE-NUCLEOSIDASE-RXN)
   no enzyme is linked to this step in the database
2. ATP + 5-(methylsulfanyl)-D-ribose => H+ + ADP + S-methyl-5-thio-α-D-ribose 1-phosphate (EC 2.7.1.100; 5-METHYLTHIORIBOSE-KINASE-RXN)
   enzyme: MTR kinase, encoded by LOC104825376

Genes (1): LOC104825376

Identifier: PWY-6754
Pathway class: S-methyl-5'-thioadenosine Degradation
Part of: L-methionine salvage cycle I (bacteria and plants); L-methionine salvage cycle II (plants)
Linked pathways: S-methyl-5'-thioadenosine -> spermine biosynthesis -> spermidine biosynthesis I
Evidence in the reference record: experimental
References: PMID 15557090

Summary (from the reference record of this pathway):
General Background S-methyl-5'-thioadenosine (MTA) is a side product in the biosynthesis of several important compounds. An important case is polyamine synthesis, where L-methionine is consumed through the utilization of S-adenosyl-L-methionine (SAM) in a reaction that releases MTA (see the pathway superpathway of polyamine biosynthesis II). MTA is a strong inhibitor of polyamine biosynthesis and transmethylation reactions, and its concentration needs to be tightly regulated. Another example is found in the pathogen Pseudomonas aeruginosa, where MTA is a by product in the synthesis of the autoinducer compounds PAI-1 and PAI-2 (see autoinducer AI-1 biosynthesis). To ensure that the pathways that produce MTA as a byproduct are not blocked, the organism must remove this compound. The most common way of achieving it is through the methionine salvage pathway, in which MTA is recycled through a series of reactions back to AMP and L-methionine. While the methionine salvage pathway is widely conserved, its initial steps, converting MTA to S-methyl-5-thio-α-D-ribose 1-phosphate, differ among microorganisms and plants (such as the bacteria Klebsiella pneumoniae [PMID 8694776] and Bacillus subtilis [PMID 12022921]), protozoans (such as Giardia intestinalis and Plasmodium falciparum [PMID 2854458]) and mammalian cells. The different routes employed by these organisms are described in the different pathways under S-methyl-5'-thioadenosine Degradation. About This Pathway This pathway is found mostly in bacteria and plants. In it MTA is degraded to S-methyl-5-thio-α-D-ribose 1-phosphate (MTRP) in two steps; MTA is initially cleaved to adenine and S-methyl-5-thio-D-ribose (MTR) by 5'-methylthioadenosine nucleosidase, followed by phosphorylation of MTR to MTRP by 5'-methylthioribose kinase.
